One subsystem of AGORA2 Bartonella quintana RM 11, a genome-scale metabolic model of Bartonella quintana RM 11, version 2.01: 3 reactions and 6 genes.

- 5-amino-1-(5-phospho-D-ribosyl)imidazole-4-carboxylate + proton -> 5-amino-1-(5-phospho-D-ribosyl)imidazole + Carbon dioxide in the cytosol. 5aizc decarboxylase (EC 4.1.1.21), encoded by (RM11_RS05605 and RM11_RS05610) or RM11_RS05610 or RM11_RS05605.
- 5-Hydroxyisourate + Water <-> 5-Hydroxy-2-oxo-4-ureido-2,5-dihydro-1H-imidazole-5-carboxylate + proton in the cytosol. 5-Hydroxyisourate amidohydrolase, encoded by MF1_RS03110 [WP_014924090.1] or RM11_RS03220.
- Adenosine + Water -> Adenine + D-ribose in the cytosol. adenosine hydrolase (EC 3.2.2.8), encoded by RM11_RS00150 or WP_014923586.1.

Genes: RM11_RS05605, RM11_RS05610, MF1_RS03110, RM11_RS03220, RM11_RS00150, WP_014923586.1

Subsystem: Purine catabolism